Sphingolipid metabolism in Pampusana beccarii

Class: Lipid metabolism. Proteins placed by automatic annotation (unreviewed entries).

Member: sphingomyelin phosphodiesterase (EC 3.1.4.12). Genes: Smpd3 (ALOBEC_R08304, A0A7L4FQF4)
  a sphingomyelin + H2O = phosphocholine + an N-acylsphing-4-enine + H(+) [RHEA:19253]
  an N-(acyl)-sphingosylphosphocholine + H2O = an N-acyl-sphingoid base + phosphocholine + H(+) [RHEA:45300]
  1-O-octadecyl-sn-glycero-3-phosphocholine + H2O = 1-O-octadecyl-sn-glycerol + phosphocholine + H(+) [RHEA:39923]
  a sphingosylphosphocholine + H2O = a sphingoid base + phosphocholine + H(+) [RHEA:45296]
  1-hexadecanoyl-sn-glycero-3-phosphocholine + H2O = 1-hexadecanoyl-sn-glycerol + phosphocholine + H(+) [RHEA:41119]
  N-(hexadecanoyl)-sphing-4-enine-1-phosphocholine + H2O = N-hexadecanoylsphing-4-enine + phosphocholine + H(+) [RHEA:45644]
  N-(tetracosanoyl)-sphing-4-enine-1-phosphocholine + H2O = N-tetracosanoyl-sphing-4-enine + phosphocholine + H(+) [RHEA:45324]
  N-(15Z-tetracosenoyl)sphing-4-enine-1-phosphocholine + H2O = N-(15Z-tetracosenoyl)-sphing-4-enine + phosphocholine + H(+) [RHEA:45320]
Member: ceramidase (EC 3.5.1.23). Genes: Acer2 (ALOBEC_R13011, A0A7L4FS65), Acer3 (ALOBEC_R08835, A0A7L4FZ87), Acer1 (ALOBEC_R03834, A0A7L4G8Z5)
  an N-acylsphing-4-enine + H2O = sphing-4-enine + a fatty acid [RHEA:20856]
  N-(9Z-octadecenoyl)-sphing-4-enine + H2O = sphing-4-enine + (9Z)-octadecenoate [RHEA:41299]
  an N-acylsphinganine + H2O = sphinganine + a fatty acid [RHEA:33551]
Member. Genes: Cers5 (ALOBEC_R02102, A0A7L4FF08), Cers4 (ALOBEC_R09654, A0A7L4FS39), Cers1 (ALOBEC_R00804, A0A7L4FZN9), Cers6 (ALOBEC_R12500, A0A7L4G1N9), Cers3 (ALOBEC_R08476, A0A7L4G4V0)
  sphinganine + octadecanoyl-CoA = N-(octadecanoyl)-sphinganine + CoA + H(+) [RHEA:36547]
Member. Genes: Ugcg (ALOBEC_R04282, A0A7L4G594)
  N-(9Z-octadecenoyl)-sphing-4-enine + UDP-alpha-D-xylose = beta-D-xylosyl-(1<->1')-N-(9Z-octadecenoyl)-sphing-4-enine + UDP + H(+) [RHEA:70247]
  UDP-alpha-D-xylose + an N-acylsphing-4-enine = a beta-D-xylosyl-(1<->1')-N-acylsphing-4-enine + UDP + H(+) [RHEA:70243]
Other members. Genes: Sptssb_0 (ALOBEC_R09135, A0A7L4G325), Sptssb_1 (ALOBEC_R14006, A0A7L4G373), Sptssa (ALOBEC_R10884, A0A7L4G7L2)
